Pathway: RNA polymerase - Novosphingobium aromaticivorans
KEGG pathway nar03020
Organism: Novosphingobium aromaticivorans (Prokaryotes > Bacteria > Alphaproteobacteria > Novosphingobium)
Projected from a reference pathway through KEGG orthologs, so not all of it need apply to this organism.
Class: Genetic Information Processing > Transcription

## Genes
- Saro_0024: DNA-directed RNA polymerase subunit beta [K03043; EC 2.7.7.6]
- Saro_0023: DNA-directed RNA polymerase subunit beta' [K03046; EC 2.7.7.6]
- Saro_2527: DNA-directed RNA polymerase subunit alpha [K03040; EC 2.7.7.6]
- Saro_0141: DNA-directed RNA polymerase subunit omega [K03060; EC 2.7.7.6]
